Purine nucleoside salvage in Nyctiprogne leucopyga

Class: Purine metabolism. Proteins placed by automatic annotation (unreviewed entries).

Member: purine-nucleoside phosphorylase (EC 2.4.2.1). Genes: Pnp (NYCLEU_R08197, A0A7L4CMB1)
  guanosine + phosphate = alpha-D-ribose 1-phosphate + guanine [RHEA:13233]
  inosine + phosphate = alpha-D-ribose 1-phosphate + hypoxanthine [RHEA:27646]
  2'-deoxyguanosine + phosphate = 2-deoxy-alpha-D-ribose 1-phosphate + guanine [RHEA:27738]
  2'-deoxyinosine + phosphate = 2-deoxy-alpha-D-ribose 1-phosphate + hypoxanthine [RHEA:27750]
